Pantoea_conspicua (RamanLab/Metabolic-Modelling-of-the-ISS-Microbiome): Cofactor and Prosthetic Group Biosynthesis
Organism: Pantoea conspicua
6 reactions and 5 genes.
The model file names no subsystems; reactions are grouped by the subsystem or pathway that their identifiers have in BiGG, VMH, KEGG or MetaCyc, so a group may be only a fragment of its pathway.

1. Biotin synthase (rxn08180_c0), EC 2.8.1.6
   S-Adenosyl-L-methionine + S + Dethiobiotin → L-Methionine + H+ + BIOT + 5'-Deoxyadenosine  (cytosol)
   Genes: HA41_RS02405
   MetaNetX MNXR138149

2. Biotin sulfoxide reductase (rxn08178_c0)
   NADH + H+ + d-biotin d-sulfoxide ⇌ H2O + NAD + BIOT  (cytosol)
   Genes: HA41_RS20585 and HA41_RS00850
   MetaNetX MNXR96325

3. protoporphyrinogen oxidase (anaerobic) (rxn09180_c0), EC 1.3.3.4
   3 Fumarate + ProtoporphyrinogenIX ⇌ 3 Succinate + Protoporphyrin  (cytosol)
   Genes: HA41_RS10975
   MetaNetX MNXR103130

4. thiazole phosphate synthesis (rxn09310_c0)
   ATP + L-Tyrosine + L-Cysteine + 1-deoxy-D-xylulose5-phosphate → H2O + CO2 + PPi + AMP + L-Alanine + 2 H+ + 4-Methyl-5--2-phosphoethyl-thiazole + 4-Hydroxy-benzylalcohol  (cytosol)
   Genes: HA41_RS00295
   Rhea 26298; MetaNetX MNXR104858

5. S-adenosylmethione:2-demethylmenaquinone methyltransferase (rxn10094_c0)
   S-Adenosyl-L-methionine + 2-Demethylmenaquinone 8 → H+ + S-Adenosyl-homocysteine + Menaquinone 8  (cytosol)
   MetaNetX MNXR95823

6. 2C-methyl-D-erythritol 2,4 cyclodiphosphate dehydratase (rxn05293_c0)
   H+ + NADH + 2-C-methyl-D-erythritol2-4-cyclodiphosphate → 1-Hydroxy-2-methyl-2-butenyl 4-diphosphate + NAD + H2O  (cytosol)
   MetaNetX MNXR101448

Genes: HA41_RS02405, HA41_RS10975, HA41_RS00295, HA41_RS20585, HA41_RS00850